Pyrimidine biosynthesis in Oricola thermophila MEBiC13590

Genome GCF_013358405.1 (Alphaproteobacteria); 9 of 10 orthologous groups present.

- PyrB, Asparta (COG0540; Hte carbamoyltransferase, catalytic subunit): HTY61_RS05690 (WP_175275884.1, 319 aa)
- AllB, Dihydroorotase (COG0044; EC 3.5.2.3): HTY61_RS03225 (WP_175275448.1, 485 aa), HTY61_RS05685 (WP_175278434.1, 432 aa), HTY61_RS08340 (WP_175276352.1, 443 aa)
- PyrD, Dihydroorotate dehydrogenase (COG0167; EC 1.3.5.2): HTY61_RS03195 (WP_175275444.1, 437 aa), HTY61_RS13095 (WP_175277219.1, 364 aa)
- PyrE, Orotate phosphoribosyltransferase (COG0461; EC 2.4.2.10): HTY61_RS08480 (WP_175278481.1, 192 aa)
- PyrF, Orotidine-5'-phosphate decarboxylase (COG0284; EC 4.1.1.23): HTY61_RS14080 (WP_246272812.1, 235 aa)
- Adk, Adenylate kinase (COG0563; EC 2.7.4.3): HTY61_RS06990 (WP_175276114.1, 216 aa)
- PyrH, Uridylate kinase (COG0528; EC 2.7.4.22): HTY61_RS06340 (WP_175275997.1, 246 aa)
- Ndk, Nucleoside diphosphate kinase (COG0105; EC 2.7.4.6): HTY61_RS08070 (WP_175276306.1, 140 aa)
- PyrG, CTP synthase (UTP-ammonia lyase) (COG0504; EC 6.3.4.2): HTY61_RS06450 (WP_175276017.1, 542 aa)
Not found in this genome: PyrC (COG0418)
